# Protein modification > methylation > type-II arginine N-methyltransferase (PRMT7)

Organism: Oropetium thomaeum
Source: MapMan bin assignment (PLAZA 5.0)

Genes assigned to this bin (1):
- Ot_Chr10_g16866

Identifier: 18.10.3
Parent bin: Protein modification > methylation
